L-methionine biosynthesis via de novo pathway in Cylicostephanus goldi

Class: Amino-acid biosynthesis. Proteins placed by automatic annotation (unreviewed entries).

Other members. Genes: CGOC_LOCUS1178 (A0A3P6QPY8), CGOC_LOCUS2518 (A0A3P6R2T3)
